Nitrogen metabolism - Heyndrickxia oleronia
KEGG pathway bou00910
Organism: Heyndrickxia oleronia (Prokaryotes > Bacteria > Bacilli > Heyndrickxia)
Projected from a reference pathway through KEGG orthologs, so not all of it need apply to this organism.
Class: Metabolism > Energy metabolism

[Dissimilatory nitrate reduction, nitrate => ammonia (module M00530, partly present)]
Step 1: Nitrate => Nitrite. Nitrite + Acceptor + H2O <=> Nitrate + Reduced acceptor (R00798, EC 1.7.99.-). Catalysed by nitrate reductase / nitrite oxidoreductase, alpha subunit: I5818_11255; nitrate reductase / nitrite oxidoreductase, beta subunit: narH (I5818_11250); nitrate reductase gamma subunit: narI (I5818_11240). Alternatively: Nitrate + Hydroquinone <=> Nitrite + Quinone + H2O (R09497, EC 1.7.5.1). Catalysed by nitrate reductase / nitrite oxidoreductase, alpha subunit: I5818_11255; nitrate reductase / nitrite oxidoreductase, beta subunit: narH; nitrate reductase gamma subunit: narI.
Step 2: Nitrite => Ammonia. Reaction R00787 or R05712. No gene is listed for this step.

[Further reactions]
Carbamoyl phosphate => Carbamate. ATP + Carbamate <=> ADP + Carbamoyl phosphate (R01395, EC 2.7.2.2). Catalysed by carbamate kinase: arcC (I5818_06540).
Ammonia => L-Glutamine. ATP + L-Glutamate + Ammonia <=> ADP + Orthophosphate + L-Glutamine (R00253, EC 6.3.1.2). Catalysed by glutamine synthetase: glnA (I5818_15260).
L-Glutamate <=> Ammonia. L-Glutamate + NAD+ + H2O <=> 2-Oxoglutarate + Ammonia + NADH + H+ (R00243, EC 1.4.1.2). Catalysed by glutamate dehydrogenase: I5818_07385, I5818_10250.
L-Glutamate <=> Ammonia. L-Glutamate + NADP+ + H2O <=> 2-Oxoglutarate + Ammonia + NADPH + H+ (R00248, EC 1.4.1.13, 1.4.1.4). Catalysed by glutamate dehydrogenase (NADP+): gdhA (I5818_21005); glutamate synthase (NADPH) large chain: gltB (I5818_19770); glutamate synthase (NADPH) small chain: I5818_19775.
L-Glutamine => L-Glutamate. 2 L-Glutamate + NADP+ <=> L-Glutamine + 2-Oxoglutarate + NADPH + H+ (R00114, EC 1.4.1.13). Catalysed by glutamate synthase (NADPH) large chain: gltB; glutamate synthase (NADPH) small chain: I5818_19775.
CO2 => HCO3-. HCO3- + H+ <=> CO2 + H2O (R10092, EC 4.2.1.1). Catalysed by carbonic anhydrase: I5818_21635.
2-Nitropropane => Nitrite. Ethylnitronate + Oxygen + Reduced FMN <=> Acetaldehyde + Nitrite + FMN + H2O (R00025, EC 1.13.12.16). Catalysed by nitronate monooxygenase: I5818_20275, I5818_24330.
Formamide => Ammonia + Formate. Formamide + H2O <=> Formate + Ammonia (R00524, EC 3.5.1.49). Catalysed by formamidase: I5818_13265.

[Other genes on the map]
I5818_11265: MFS transporter [K02575]
